Organism: Sorghum bicolor
Source: PlantRegMap (part 1 of 3)
Method: promoter scan with the factor's binding motif, no further support

Genes with the motif in their promoter (4751):
Sobic.003G016300, Sobic.002G283900, Sobic.002G262200, Sobic.003G398600, Sobic.006G127350, Sobic.007G096401, Sobic.002G015500, Sobic.008G034600, Sobic.009G195100, Sobic.002G092300, Sobic.002G288400, Sobic.007G030100, Sobic.007G068500, Sobic.005G103500, Sobic.002G243100, Sobic.002G069800, Sobic.010G179400, Sobic.005G154700, Sobic.001G042000, Sobic.006G038000, Sobic.009G177000, Sobic.009G106300, Sobic.007G196700, Sobic.002G388400, Sobic.002G125400,
Sobic.004G338100, Sobic.002G197100, Sobic.006G080100, Sobic.002G283400, Sobic.009G061900, Sobic.009G233200, Sobic.001G357800, Sobic.008G058400, Sobic.007G130701, Sobic.010G024200, Sobic.010G166900, Sobic.010G028800, Sobic.002G179700, Sobic.009G043700, Sobic.009G107200, Sobic.006G252532, Sobic.002G254500, Sobic.001G297300, Sobic.002G324300, Sobic.K010000, Sobic.002G390400, Sobic.003G215300, Sobic.006G102650, Sobic.002G174500, Sobic.001G426400,
Sobic.002G134400, Sobic.003G423000, Sobic.007G218900, Sobic.004G146300, Sobic.006G127100, Sobic.003G164600, Sobic.007G060100, Sobic.008G018500, Sobic.002G021500, Sobic.010G038800, Sobic.007G177500, Sobic.007G223250, Sobic.004G313400, Sobic.010G261300, Sobic.008G180400, Sobic.006G274300, Sobic.010G115400, Sobic.006G241350, Sobic.006G045700, Sobic.003G048200, Sobic.005G132000, Sobic.008G038200, Sobic.005G194900, Sobic.003G230500, Sobic.001G534900,
Sobic.002G173100, Sobic.002G080200, Sobic.003G203866, Sobic.003G416300, Sobic.001G038450, Sobic.004G112600, Sobic.009G245900, Sobic.001G094600, Sobic.007G167800, Sobic.K025900, Sobic.002G156900, Sobic.003G212700, Sobic.010G105701, Sobic.003G070400, Sobic.004G205200, Sobic.005G227300, Sobic.001G377100, Sobic.009G089700, Sobic.002G216250, Sobic.002G248100, Sobic.001G316100, Sobic.006G103700, Sobic.002G055600, Sobic.005G089700, Sobic.007G137800,
Sobic.002G331900, Sobic.002G312200, Sobic.002G094600, Sobic.004G280700, Sobic.002G142700, Sobic.010G002400, Sobic.003G056000, Sobic.003G262700, Sobic.002G070000, Sobic.008G017900, Sobic.006G256300, Sobic.001G321700, Sobic.005G046600, Sobic.010G129450, Sobic.005G227400, Sobic.003G410000, Sobic.008G154500, Sobic.001G538866, Sobic.003G026400, Sobic.004G200100, Sobic.009G126800, Sobic.001G215000, Sobic.003G382500, Sobic.007G128600, Sobic.002G241900,
Sobic.005G166200, Sobic.004G078400, Sobic.003G247500, Sobic.005G144500, Sobic.006G152400, Sobic.006G179500, Sobic.006G107000, Sobic.005G199101, Sobic.001G485000, Sobic.002G037000, Sobic.003G180600, Sobic.001G043500, Sobic.004G347866, Sobic.010G057600, Sobic.009G178700, Sobic.010G160800, Sobic.004G358600, Sobic.006G001100, Sobic.002G126800, Sobic.003G296700, Sobic.008G011100, Sobic.003G007000, Sobic.001G178100, Sobic.001G484100, Sobic.001G311900,
Sobic.009G066400, Sobic.002G102900, Sobic.004G279000, Sobic.010G044200, Sobic.003G183100, Sobic.008G170900, Sobic.001G029000, Sobic.003G072700, Sobic.008G168700, Sobic.001G303900, Sobic.010G275200, Sobic.001G198300, Sobic.003G426800, Sobic.009G204601, Sobic.005G056500, Sobic.004G247900, Sobic.010G064300, Sobic.004G169100, Sobic.001G491200, Sobic.K014100, Sobic.006G053900, Sobic.001G206300, Sobic.001G201200, Sobic.009G134900, Sobic.001G440200,
Sobic.007G042900, Sobic.001G476800, Sobic.005G074000, Sobic.001G284400, Sobic.004G051401, Sobic.004G191100, Sobic.001G102800, Sobic.006G175100, Sobic.002G299900, Sobic.008G088851, Sobic.008G062200, Sobic.001G409900, Sobic.004G174200, Sobic.009G011500, Sobic.008G130900, Sobic.002G271900, Sobic.005G221675, Sobic.002G166600, Sobic.008G175600, Sobic.002G033900, Sobic.010G068051, Sobic.007G142000, Sobic.002G092600, Sobic.009G010800, Sobic.010G075800,
Sobic.008G000400, Sobic.003G131200, Sobic.002G252100, Sobic.001G063300, Sobic.004G203150, Sobic.003G151900, Sobic.002G300500, Sobic.005G077400, Sobic.002G423000, Sobic.010G190900, Sobic.004G309300, Sobic.008G111500, Sobic.002G194201, Sobic.009G130500, Sobic.001G345300, Sobic.010G064050, Sobic.004G287800, Sobic.008G036100, Sobic.006G261550, Sobic.008G137800, Sobic.001G233300, Sobic.010G247400, Sobic.003G147900, Sobic.002G316200, Sobic.008G002400,
Sobic.001G525600, Sobic.009G014900, Sobic.001G314300, Sobic.002G265166, Sobic.005G016550, Sobic.001G339801, Sobic.006G010900, Sobic.007G011900, Sobic.001G502300, Sobic.010G235900, Sobic.010G229400, Sobic.010G006000, Sobic.001G119100, Sobic.003G202100, Sobic.003G216232, Sobic.007G082000, Sobic.001G542400, Sobic.001G224000, Sobic.010G233100, Sobic.004G165700, Sobic.003G378000, Sobic.007G105900, Sobic.002G077700, Sobic.003G362600, Sobic.003G097500,
Sobic.001G326100, Sobic.004G221500, Sobic.002G317100, Sobic.005G196100, Sobic.010G022000, Sobic.003G083800, Sobic.007G123500, Sobic.002G153050, Sobic.003G045200, Sobic.002G363200, Sobic.001G053350, Sobic.004G190800, Sobic.002G382400, Sobic.002G040550, Sobic.008G164300, Sobic.002G204000, Sobic.001G366500, Sobic.002G250200, Sobic.007G061000, Sobic.010G147100, Sobic.004G318600, Sobic.002G202000, Sobic.009G123500, Sobic.008G176500, Sobic.003G178900,
Sobic.004G196200, Sobic.007G042800, Sobic.001G095800, Sobic.010G003300, Sobic.009G107080, Sobic.004G123400, Sobic.001G075000, Sobic.002G075000, Sobic.003G238400, Sobic.008G037900, Sobic.002G112700, Sobic.003G205700, Sobic.009G046700, Sobic.008G096200, Sobic.007G142500, Sobic.007G090454, Sobic.003G181900, Sobic.001G536200, Sobic.004G215200, Sobic.001G246800, Sobic.002G325300, Sobic.002G351000, Sobic.008G078000, Sobic.003G423300, Sobic.004G071300,
Sobic.002G175400, Sobic.001G509600, Sobic.001G168100, Sobic.001G469100, Sobic.010G235500, Sobic.003G049200, Sobic.009G250700, Sobic.010G226600, Sobic.001G060600, Sobic.004G129600, Sobic.005G134501, Sobic.006G080700, Sobic.004G216600, Sobic.008G189900, Sobic.002G011300, Sobic.010G185100, Sobic.010G051900, Sobic.010G008700, Sobic.001G413900, Sobic.004G244200, Sobic.010G162200, Sobic.002G186600, Sobic.003G030100, Sobic.006G111800, Sobic.003G175950,
Sobic.009G250900, Sobic.001G525101, Sobic.010G153201, Sobic.010G006900, Sobic.002G392800, Sobic.002G073700, Sobic.010G121300, Sobic.004G281750, Sobic.002G207500, Sobic.010G226201, Sobic.004G065300, Sobic.010G176200, Sobic.010G230300, Sobic.001G366900, Sobic.001G181900, Sobic.005G175300, Sobic.001G482500, Sobic.002G418600, Sobic.001G102100, Sobic.007G030000, Sobic.002G202500, Sobic.005G136200, Sobic.008G120132, Sobic.004G109900, Sobic.010G151801,
Sobic.006G058000, Sobic.010G174600, Sobic.009G085600, Sobic.001G247000, Sobic.007G144600, Sobic.010G102150, Sobic.001G175200, Sobic.004G247300, Sobic.010G130700, Sobic.010G051500, Sobic.010G175800, Sobic.001G376501, Sobic.004G343000, Sobic.001G329100, Sobic.002G200600, Sobic.002G205900, Sobic.004G086800, Sobic.003G037500, Sobic.003G045450, Sobic.006G022500, Sobic.002G298201, Sobic.009G146500, Sobic.002G091200, Sobic.003G366600, Sobic.005G001400,
Sobic.006G015750, Sobic.009G235000, Sobic.001G460500, Sobic.007G005800, Sobic.005G133000, Sobic.003G150200, Sobic.005G059900, Sobic.007G090430, Sobic.002G314300, Sobic.008G188950, Sobic.003G080800, Sobic.003G311300, Sobic.005G129900, Sobic.003G025500, Sobic.001G449400, Sobic.006G126900, Sobic.007G087300, Sobic.007G211100, Sobic.001G339600, Sobic.005G148201, Sobic.004G073166, Sobic.001G346100, Sobic.005G123450, Sobic.002G213100, Sobic.005G182600,
Sobic.005G182300, Sobic.001G378900, Sobic.005G029600, Sobic.010G196700, Sobic.003G233800, Sobic.008G088875, Sobic.001G247300, Sobic.009G162401, Sobic.008G101400, Sobic.001G166750, Sobic.007G107950, Sobic.009G256200, Sobic.008G171500, Sobic.005G069500, Sobic.010G052800, Sobic.009G244450, Sobic.006G077000, Sobic.007G009900, Sobic.003G039000, Sobic.001G223550, Sobic.010G211500, Sobic.010G081500, Sobic.008G121240, Sobic.005G021300, Sobic.002G300900,
Sobic.005G089000, Sobic.005G199300, Sobic.002G060000, Sobic.007G147400, Sobic.003G079750, Sobic.001G324500, Sobic.007G225050, Sobic.008G100201, Sobic.003G229600, Sobic.008G191850, Sobic.004G055901, Sobic.005G157300, Sobic.008G035000, Sobic.010G050000, Sobic.002G114150, Sobic.003G224400, Sobic.009G116400, Sobic.001G150066, Sobic.008G064250, Sobic.008G106600, Sobic.007G111901, Sobic.004G083250, Sobic.004G079800, Sobic.002G056900, Sobic.001G168000,
Sobic.008G187700, Sobic.008G155000, Sobic.003G043000, Sobic.001G435000, Sobic.002G084700, Sobic.001G154000, Sobic.009G245101, Sobic.010G107800, Sobic.002G363500, Sobic.010G083100, Sobic.009G030600, Sobic.002G376300, Sobic.008G118700, Sobic.001G493400, Sobic.010G168100, Sobic.002G064650, Sobic.001G266600, Sobic.001G522500, Sobic.002G227500, Sobic.010G263001, Sobic.006G271900, Sobic.009G192600, Sobic.004G265000, Sobic.003G246500, Sobic.005G098100,
Sobic.002G042900, Sobic.004G258700, Sobic.005G037700, Sobic.002G261400, Sobic.009G185000, Sobic.005G022200, Sobic.001G269650, Sobic.008G084000, Sobic.004G340800, Sobic.009G214400, Sobic.009G082550, Sobic.001G460700, Sobic.007G016200, Sobic.003G178200, Sobic.010G054800, Sobic.003G438500, Sobic.002G324100, Sobic.001G523500, Sobic.001G413800, Sobic.007G006400, Sobic.009G238900, Sobic.001G271500, Sobic.001G052100, Sobic.007G182600, Sobic.002G029000,
Sobic.003G041500, Sobic.001G115900, Sobic.006G278600, Sobic.002G133900, Sobic.010G165500, Sobic.001G342200, Sobic.002G055000, Sobic.003G253200, Sobic.004G234600, Sobic.005G072100, Sobic.006G125700, Sobic.002G248001, Sobic.002G260700, Sobic.001G434200, Sobic.010G086200, Sobic.007G052900, Sobic.007G083100, Sobic.002G291900, Sobic.006G245300, Sobic.005G018500, Sobic.010G058900, Sobic.005G090300, Sobic.007G023600, Sobic.004G057000, Sobic.003G231000,
Sobic.002G409100, Sobic.003G221900, Sobic.001G418600, Sobic.004G007100, Sobic.010G232900, Sobic.004G088551, Sobic.002G426600, Sobic.004G031700, Sobic.010G191000, Sobic.005G088900, Sobic.005G108501, Sobic.010G044900, Sobic.001G011700, Sobic.010G247600, Sobic.009G055600, Sobic.009G073200, Sobic.004G302600, Sobic.010G151900, Sobic.005G207300, Sobic.005G207100, Sobic.004G349550, Sobic.002G349600, Sobic.002G314900, Sobic.001G504100, Sobic.003G308900,
Sobic.010G005200, Sobic.007G220300, Sobic.002G006401, Sobic.001G540300, Sobic.005G025400, Sobic.007G052300, Sobic.009G002100, Sobic.007G005900, Sobic.002G344700, Sobic.010G046500, Sobic.002G176900, Sobic.007G017500, Sobic.002G014600, Sobic.006G219300, Sobic.001G421000, Sobic.002G404400, Sobic.006G039300, Sobic.005G207200, Sobic.007G178600, Sobic.001G165301, Sobic.002G251300, Sobic.004G161501, Sobic.002G080100, Sobic.010G073366, Sobic.006G064400,
Sobic.004G266700, Sobic.005G217700, Sobic.009G168900, Sobic.008G053800, Sobic.003G056500, Sobic.003G035400, Sobic.001G048600, Sobic.001G279800, Sobic.006G194300, Sobic.003G280700, Sobic.001G172900, Sobic.001G176200, Sobic.004G130500, Sobic.010G061400, Sobic.003G123300, Sobic.003G403300, Sobic.008G007700, Sobic.003G017300, Sobic.001G110200, Sobic.001G091400, Sobic.009G074100, Sobic.004G137500, Sobic.009G004900, Sobic.003G362900, Sobic.003G128600,
Sobic.001G015000, Sobic.007G031200, Sobic.009G104500, Sobic.005G226500, Sobic.004G106200, Sobic.009G185601, Sobic.001G223000, Sobic.007G190200, Sobic.002G354700, Sobic.001G194100, Sobic.005G212900, Sobic.001G046100, Sobic.004G144100, Sobic.006G250100, Sobic.004G146400, Sobic.003G039600, Sobic.002G280950, Sobic.003G134700, Sobic.003G066100, Sobic.003G283800, Sobic.008G091300, Sobic.009G163100, Sobic.004G088800, Sobic.002G343300, Sobic.007G017200,
Sobic.007G006600, Sobic.001G407700, Sobic.010G253000, Sobic.007G048101, Sobic.002G370500, Sobic.002G373400, Sobic.004G180200, Sobic.003G110866, Sobic.010G053900, Sobic.003G217632, Sobic.002G163700, Sobic.009G140500, Sobic.003G155300, Sobic.002G307100, Sobic.001G481300, Sobic.005G199050, Sobic.004G165400, Sobic.006G109100, Sobic.009G195400, Sobic.009G015900, Sobic.001G536700, Sobic.003G248000, Sobic.006G254900, Sobic.003G220000, Sobic.004G093300,
Sobic.002G348200, Sobic.009G208100, Sobic.001G281500, Sobic.006G039000, Sobic.007G172900, Sobic.007G032500, Sobic.004G293400, Sobic.007G226400, Sobic.005G033801, Sobic.008G048600, Sobic.009G218700, Sobic.005G041200, Sobic.002G392300, Sobic.007G167300, Sobic.003G044200, Sobic.010G086700, Sobic.001G330000, Sobic.003G052700, Sobic.010G048300, Sobic.010G171501, Sobic.005G163700, Sobic.003G261100, Sobic.010G230500, Sobic.001G538600, Sobic.002G030500,
Sobic.007G126900, Sobic.007G072133, Sobic.005G008101, Sobic.007G216800, Sobic.008G080700, Sobic.003G394801, Sobic.002G014300, Sobic.003G267200, Sobic.001G356500, Sobic.003G445100, Sobic.008G086300, Sobic.005G078600, Sobic.004G126900, Sobic.009G007600, Sobic.002G017900, Sobic.008G083650, Sobic.003G146600, Sobic.010G253300, Sobic.003G366200, Sobic.010G251300, Sobic.002G209200, Sobic.010G048600, Sobic.010G088800, Sobic.002G049700, Sobic.006G004600,
Sobic.008G102466, Sobic.002G272300, Sobic.002G075600, Sobic.005G137700, Sobic.010G224900, Sobic.010G224800, Sobic.004G334300, Sobic.008G088857, Sobic.008G177100, Sobic.001G070300, Sobic.003G099900, Sobic.002G140100, Sobic.010G102366, Sobic.006G144700, Sobic.001G412700, Sobic.008G147200, Sobic.001G356300, Sobic.001G516600, Sobic.005G163301, Sobic.001G140101, Sobic.008G043400, Sobic.002G014032, Sobic.001G407000, Sobic.007G172300, Sobic.006G105800,
Sobic.006G045500, Sobic.007G164400, Sobic.007G070500, Sobic.004G187701, Sobic.005G139750, Sobic.008G007300, Sobic.001G244700, Sobic.010G046100, Sobic.010G188500, Sobic.007G160050, Sobic.010G024600, Sobic.001G235400, Sobic.001G118400, Sobic.001G168700, Sobic.004G246100, Sobic.002G346000, Sobic.007G223900, Sobic.001G443500, Sobic.005G132600, Sobic.006G130900, Sobic.003G407600, Sobic.004G313300, Sobic.003G442700, Sobic.002G164800, Sobic.007G030600,
Sobic.002G051600, Sobic.002G300800, Sobic.004G210101, Sobic.005G062000, Sobic.010G228300, Sobic.001G360600, Sobic.004G089000, Sobic.009G260700, Sobic.010G263151, Sobic.002G139400, Sobic.007G128100, Sobic.002G273300, Sobic.005G072400, Sobic.004G077200, Sobic.005G085000, Sobic.006G158600, Sobic.001G531200, Sobic.005G089300, Sobic.001G206500, Sobic.005G213000, Sobic.004G240100, Sobic.004G171300, Sobic.008G048501, Sobic.001G530900, Sobic.002G034100,
Sobic.004G325766, Sobic.003G410200, Sobic.002G398100, Sobic.003G207300, Sobic.K001301, Sobic.001G166200, Sobic.003G432700, Sobic.010G042000, Sobic.007G114600, Sobic.004G052600, Sobic.004G041200, Sobic.001G107150, Sobic.001G380900, Sobic.010G205700, Sobic.001G266400, Sobic.002G115075, Sobic.005G113300, Sobic.002G183750, Sobic.009G046500, Sobic.007G034550, Sobic.002G016700, Sobic.004G016700, Sobic.002G046300, Sobic.001G300600, Sobic.003G041801,
Sobic.009G174500, Sobic.009G055500, Sobic.002G220400, Sobic.009G130200, Sobic.006G033260, Sobic.004G330800, Sobic.003G435600, Sobic.001G130100, Sobic.001G528700, Sobic.010G034500, Sobic.004G337900, Sobic.007G068300, Sobic.005G077750, Sobic.001G350100, Sobic.002G328600, Sobic.005G142400, Sobic.009G022200, Sobic.010G198500, Sobic.006G202900, Sobic.007G076500, Sobic.004G130700, Sobic.009G173600, Sobic.002G390700, Sobic.004G086150, Sobic.009G116900,
Sobic.003G142100, Sobic.007G085400, Sobic.009G225250, Sobic.009G053201, Sobic.010G256400, Sobic.004G315000, Sobic.008G138700, Sobic.001G371400, Sobic.002G111800, Sobic.001G297966, Sobic.006G037150, Sobic.001G394700, Sobic.001G415700, Sobic.010G276900, Sobic.005G008500, Sobic.006G239800, Sobic.004G173100, Sobic.004G050400, Sobic.001G100501, Sobic.008G170500, Sobic.001G149201, Sobic.010G078300, Sobic.005G186400, Sobic.009G052500, Sobic.002G203900,
Sobic.003G436400, Sobic.009G024800, Sobic.002G299000, Sobic.007G216401, Sobic.002G092901, Sobic.001G509700, Sobic.004G176950, Sobic.002G252500, Sobic.007G086500, Sobic.002G044900, Sobic.001G536100, Sobic.010G020600, Sobic.002G029900, Sobic.004G172500, Sobic.001G218200, Sobic.009G082100, Sobic.007G088700, Sobic.001G094700, Sobic.010G010700, Sobic.004G355401, Sobic.001G179620, Sobic.006G074000, Sobic.003G377000, Sobic.004G108001, Sobic.001G519900,
Sobic.002G358400, Sobic.002G152100, Sobic.002G134700, Sobic.002G020700, Sobic.010G275600, Sobic.003G312000, Sobic.001G095700, Sobic.008G177001, Sobic.002G274900, Sobic.004G064900, Sobic.003G089650, Sobic.009G139300, Sobic.004G171350, Sobic.001G081450, Sobic.007G096800, Sobic.010G279200, Sobic.002G207300, Sobic.005G197300, Sobic.008G158266, Sobic.004G223100, Sobic.003G122500, Sobic.004G216500, Sobic.001G319700, Sobic.005G164500, Sobic.001G541000,
Sobic.009G009400, Sobic.005G163600, Sobic.004G318200, Sobic.003G066400, Sobic.010G041900, Sobic.002G302000, Sobic.005G163200, Sobic.009G222900, Sobic.010G247200, Sobic.007G084100, Sobic.001G155800, Sobic.001G092800, Sobic.005G049000, Sobic.010G262400, Sobic.004G074200, Sobic.004G321300, Sobic.007G022900, Sobic.006G008900, Sobic.001G159600, Sobic.001G035700, Sobic.002G200900, Sobic.010G021401, Sobic.001G178200, Sobic.004G266200, Sobic.002G342600,
Sobic.005G060766, Sobic.008G185132, Sobic.008G115200, Sobic.004G193100, Sobic.001G409800, Sobic.006G263300, Sobic.010G040300, Sobic.004G330600, Sobic.006G095500, Sobic.003G192701, Sobic.002G335500, Sobic.010G004100, Sobic.010G053300, Sobic.008G088842, Sobic.006G279700, Sobic.008G112900, Sobic.002G426501, Sobic.007G001300, Sobic.004G225400, Sobic.003G247900, Sobic.003G418100, Sobic.007G007700, Sobic.002G166900, Sobic.003G440600, Sobic.008G136000,
Sobic.002G360200, Sobic.007G027400, Sobic.002G357950, Sobic.005G101700, Sobic.002G027500, Sobic.005G166000, Sobic.003G338500, Sobic.007G207600, Sobic.002G240900, Sobic.005G205000, Sobic.001G526000, Sobic.007G202360, Sobic.010G002301, Sobic.001G380200, Sobic.007G166100, Sobic.007G011800, Sobic.002G305600, Sobic.007G080600, Sobic.003G243200, Sobic.004G102500, Sobic.002G173600, Sobic.006G089200, Sobic.005G208700, Sobic.001G518900, Sobic.001G011800,
Sobic.001G125500, Sobic.003G122100, Sobic.010G237200, Sobic.010G258700, Sobic.004G275600, Sobic.002G198100, Sobic.002G087600, Sobic.008G055300, Sobic.007G118700, Sobic.006G040500, Sobic.006G186400, Sobic.004G077800, Sobic.003G133201, Sobic.001G226100, Sobic.006G108832, Sobic.010G253200, Sobic.010G081700, Sobic.010G271200, Sobic.004G101300, Sobic.006G145000, Sobic.010G274200, Sobic.010G241600, Sobic.003G258200, Sobic.010G100516, Sobic.004G055500,
Sobic.003G201850, Sobic.002G390300, Sobic.009G189800, Sobic.003G341700, Sobic.009G030800, Sobic.006G248801, Sobic.003G426600, Sobic.009G209500, Sobic.007G069700, Sobic.010G227800, Sobic.001G040900, Sobic.006G048400, Sobic.003G159500, Sobic.009G226800, Sobic.002G390600, Sobic.005G077600, Sobic.002G424900, Sobic.007G203300, Sobic.005G210850, Sobic.006G215700, Sobic.006G280600, Sobic.002G009500, Sobic.001G044400, Sobic.001G040600, Sobic.010G144250,
Sobic.005G169600, Sobic.001G517200, Sobic.005G232000, Sobic.009G195500, Sobic.003G323201, Sobic.003G165101, Sobic.001G087000, Sobic.009G005100, Sobic.004G099050, Sobic.007G012900, Sobic.004G146600, Sobic.004G202200, Sobic.010G048200, Sobic.009G139400, Sobic.006G074400, Sobic.010G020800, Sobic.006G007450, Sobic.001G153200, Sobic.003G101400, Sobic.007G013601, Sobic.005G049100, Sobic.002G325700, Sobic.001G102901, Sobic.002G262600, Sobic.008G032400,
Sobic.001G145500, Sobic.010G031500, Sobic.010G196200, Sobic.009G155400, Sobic.001G178600, Sobic.004G031200, Sobic.002G172200, Sobic.001G465700, Sobic.001G292100, Sobic.001G234300, Sobic.003G147800, Sobic.005G054401, Sobic.001G314350, Sobic.002G138700, Sobic.001G126100, Sobic.001G398800, Sobic.008G046500, Sobic.003G390000, Sobic.003G190000, Sobic.005G099150, Sobic.005G005000, Sobic.008G045700, Sobic.002G076866, Sobic.004G102750, Sobic.006G170700,
Sobic.009G216900, Sobic.008G169800, Sobic.002G200700, Sobic.003G146400, Sobic.010G033500, Sobic.002G304100, Sobic.002G029200, Sobic.002G037400, Sobic.005G067700, Sobic.001G186401, Sobic.009G170100, Sobic.008G056900, Sobic.008G173300, Sobic.002G197900, Sobic.003G392425, Sobic.002G230301, Sobic.009G055200, Sobic.008G025500, Sobic.008G067400, Sobic.010G166500, Sobic.003G051700, Sobic.007G152800, Sobic.006G216150, Sobic.007G074400, Sobic.006G127400,
Sobic.008G053600, Sobic.005G057900, Sobic.005G088700, Sobic.004G217400, Sobic.002G311300, Sobic.002G359100, Sobic.002G030400, Sobic.003G416100, Sobic.001G337800, Sobic.007G215200, Sobic.006G124600, Sobic.002G374700, Sobic.001G122500, Sobic.003G258400, Sobic.001G012800, Sobic.003G107000, Sobic.010G030000, Sobic.010G246900, Sobic.009G178200, Sobic.002G343600, Sobic.005G197900, Sobic.007G223200, Sobic.001G265400, Sobic.007G197300, Sobic.004G054000,
Sobic.007G057800, Sobic.003G411300, Sobic.005G062800, Sobic.009G219400, Sobic.006G075300, Sobic.002G050000, Sobic.007G187900, Sobic.006G238500, Sobic.003G256900, Sobic.003G182501, Sobic.001G123900, Sobic.007G087900, Sobic.002G262300, Sobic.003G034900, Sobic.003G195500, Sobic.001G211750, Sobic.002G186100, Sobic.004G328601, Sobic.003G020400, Sobic.002G378700, Sobic.003G090650, Sobic.004G025100, Sobic.003G115266, Sobic.002G242700, Sobic.007G130200,
Sobic.005G021950, Sobic.010G042100, Sobic.007G103200, Sobic.001G170700, Sobic.006G079100, Sobic.005G210600, Sobic.002G246900, Sobic.004G061400, Sobic.001G213150, Sobic.002G319766, Sobic.009G234300, Sobic.004G028200, Sobic.006G108766, Sobic.004G184400, Sobic.010G074432, Sobic.005G077300, Sobic.009G196100, Sobic.010G102600, Sobic.001G081000, Sobic.004G059300, Sobic.009G088800, Sobic.002G336900, Sobic.008G180200, Sobic.009G048000, Sobic.002G234600,
Sobic.005G100000, Sobic.001G540900, Sobic.003G117000, Sobic.010G052200, Sobic.003G126600, Sobic.001G078600, Sobic.009G062900, Sobic.003G189000, Sobic.006G225900, Sobic.002G058500, Sobic.007G036000, Sobic.003G338000, Sobic.001G177000, Sobic.K002400, Sobic.001G126200, Sobic.007G106500, Sobic.008G102000, Sobic.001G354000, Sobic.009G099200, Sobic.008G111200, Sobic.004G020700, Sobic.002G134900, Sobic.003G057600, Sobic.005G151900, Sobic.005G068600,
Sobic.010G262600, Sobic.010G183201, Sobic.008G106500, Sobic.001G475100, Sobic.008G001400, Sobic.010G271000, Sobic.004G092600, Sobic.010G189200, Sobic.006G222000, Sobic.002G072500, Sobic.010G157400, Sobic.007G011000, Sobic.008G144500, Sobic.001G018000, Sobic.010G236700, Sobic.003G052800, Sobic.008G061801, Sobic.003G138200, Sobic.008G055600, Sobic.003G069601, Sobic.002G228600, Sobic.005G186700, Sobic.009G093400, Sobic.003G148700, Sobic.003G002000,
Sobic.001G262500, Sobic.006G044301, Sobic.004G350200, Sobic.002G030800, Sobic.003G350000, Sobic.002G003900, Sobic.010G153466, Sobic.002G088700, Sobic.009G152800, Sobic.008G175100, Sobic.009G048700, Sobic.008G093900, Sobic.001G361750, Sobic.004G021400, Sobic.001G523866, Sobic.006G045200, Sobic.007G225100, Sobic.005G193400, Sobic.008G059100, Sobic.004G077600, Sobic.001G167300, Sobic.010G180550, Sobic.007G140500, Sobic.010G265300, Sobic.007G177700,
Sobic.001G464200, Sobic.007G143250, Sobic.004G305900, Sobic.003G054900, Sobic.002G334600, Sobic.001G013600, Sobic.004G143550, Sobic.005G017300, Sobic.006G016200, Sobic.001G041800, Sobic.001G158900, Sobic.003G439700, Sobic.003G341500, Sobic.005G054800, Sobic.002G123750, Sobic.002G347000, Sobic.009G160900, Sobic.005G005300, Sobic.009G052901, Sobic.010G021100, Sobic.007G031400, Sobic.004G168000, Sobic.004G349900, Sobic.002G197800, Sobic.003G282600,
Sobic.006G113301, Sobic.003G363800, Sobic.009G204501, Sobic.001G185000, Sobic.004G233000, Sobic.004G359500, Sobic.006G004500, Sobic.001G243666, Sobic.006G174100, Sobic.002G233700, Sobic.004G006200, Sobic.003G089600, Sobic.004G217600, Sobic.001G070200, Sobic.003G399166, Sobic.002G231300, Sobic.001G360000, Sobic.007G155500, Sobic.005G149400, Sobic.009G250800, Sobic.002G326200, Sobic.005G030700, Sobic.004G313500, Sobic.002G145200, Sobic.001G410600,
Sobic.005G061400, Sobic.001G305400, Sobic.001G246900, Sobic.005G003800, Sobic.004G349400, Sobic.002G069700, Sobic.008G133200, Sobic.010G150100, Sobic.001G031800, Sobic.006G012000, Sobic.006G247100, Sobic.009G203733, Sobic.006G235500, Sobic.002G422100, Sobic.007G188600, Sobic.004G003401, Sobic.006G242300, Sobic.003G277600, Sobic.007G024400, Sobic.010G186000, Sobic.001G364700, Sobic.002G227100, Sobic.007G127200, Sobic.003G324500, Sobic.002G337600,
Sobic.008G051700, Sobic.005G211400, Sobic.004G258400, Sobic.009G210300, Sobic.007G041701, Sobic.004G329500, Sobic.002G286200, Sobic.003G023732, Sobic.004G056201, Sobic.001G243901, Sobic.002G339000, Sobic.005G209800, Sobic.003G126100, Sobic.007G156500, Sobic.001G337701, Sobic.001G219400, Sobic.003G018600, Sobic.010G120200, Sobic.002G345300, Sobic.003G225900, Sobic.001G307900, Sobic.004G274500, Sobic.002G283200, Sobic.003G005400, Sobic.001G261900,
Sobic.009G184100, Sobic.003G316400, Sobic.010G048000, Sobic.002G413400, Sobic.K044505, Sobic.005G052700, Sobic.006G065100, Sobic.009G253500, Sobic.003G139700, Sobic.001G134900, Sobic.002G203100, Sobic.009G116000, Sobic.008G185600, Sobic.002G209900, Sobic.002G401301, Sobic.009G072033, Sobic.002G323800, Sobic.003G034250, Sobic.004G223600, Sobic.001G067500, Sobic.002G122800, Sobic.005G024600, Sobic.007G078900, Sobic.006G022400, Sobic.002G346250,
Sobic.007G098900, Sobic.002G160600, Sobic.001G318432, Sobic.008G154000, Sobic.006G224600, Sobic.007G188001, Sobic.001G001132, Sobic.010G214100, Sobic.004G147600, Sobic.004G135200, Sobic.001G191100, Sobic.003G068500, Sobic.003G121800, Sobic.010G275001, Sobic.003G093800, Sobic.001G130700, Sobic.010G268300, Sobic.010G049600, Sobic.003G109832, Sobic.001G387200, Sobic.002G426700, Sobic.009G033900, Sobic.007G206300, Sobic.003G050100, Sobic.009G183800,
Sobic.009G245200, Sobic.004G254100, Sobic.005G170700, Sobic.002G256800, Sobic.005G098800, Sobic.006G034250, Sobic.009G110200, Sobic.009G211700, Sobic.006G028000, Sobic.004G229500, Sobic.005G174750, Sobic.003G068750, Sobic.006G280250, Sobic.008G012900, Sobic.010G004900, Sobic.002G253300, Sobic.001G135700, Sobic.006G167400, Sobic.007G049733, Sobic.003G166750, Sobic.002G316100, Sobic.001G167000, Sobic.001G181000, Sobic.006G243500, Sobic.001G173600,
Sobic.002G425900, Sobic.010G265800, Sobic.006G223800, Sobic.006G114100, Sobic.004G027100, Sobic.005G209400, Sobic.010G222501, Sobic.008G143600, Sobic.002G023500, Sobic.001G381500, Sobic.009G244800, Sobic.006G127300, Sobic.002G145000, Sobic.008G102900, Sobic.006G068400, Sobic.002G107532, Sobic.004G263600, Sobic.009G211200, Sobic.002G104900, Sobic.001G453000, Sobic.010G028900, Sobic.001G444400, Sobic.002G066700, Sobic.005G170400, Sobic.010G006100,
Sobic.006G121300, Sobic.005G190100, Sobic.001G249233, Sobic.004G055200, Sobic.009G014266, Sobic.008G103900, Sobic.001G276900, Sobic.001G267100, Sobic.004G182000, Sobic.002G210200, Sobic.003G000400, Sobic.001G441300, Sobic.009G026400, Sobic.005G212400, Sobic.002G223200, Sobic.003G015800, Sobic.004G030400, Sobic.003G368800, Sobic.004G308900, Sobic.004G231850, Sobic.007G219800, Sobic.004G210000, Sobic.006G183800, Sobic.010G202450, Sobic.005G130001,
Sobic.004G245000, Sobic.004G256200, Sobic.001G523700, Sobic.006G114500, Sobic.003G063600, Sobic.008G149500, Sobic.002G131400, Sobic.004G335900, Sobic.001G370100, Sobic.010G267700, Sobic.004G182201, Sobic.004G082500, Sobic.001G393900, Sobic.003G091500, Sobic.003G081800, Sobic.001G052800, Sobic.002G363800, Sobic.003G419700, Sobic.002G032800, Sobic.004G031300, Sobic.001G096200, Sobic.001G077600, Sobic.007G051300, Sobic.008G143800, Sobic.010G100650,
Sobic.001G311601, Sobic.010G004001, Sobic.009G258600, Sobic.001G366300, Sobic.009G205800, Sobic.003G073200, Sobic.004G143100, Sobic.003G109766, Sobic.002G037800, Sobic.003G156600, Sobic.002G384700, Sobic.009G184450, Sobic.007G181000, Sobic.004G026900, Sobic.008G036200, Sobic.001G286050, Sobic.009G227300, Sobic.002G357300, Sobic.009G215500, Sobic.004G077900, Sobic.001G365332, Sobic.007G038500, Sobic.003G233700, Sobic.001G441200, Sobic.008G072050,
Sobic.003G163900, Sobic.004G131800, Sobic.002G224450, Sobic.002G418900, Sobic.010G091300, Sobic.003G288800, Sobic.007G083000, Sobic.004G144000, Sobic.001G503200, Sobic.002G332200, Sobic.007G223150, Sobic.004G255500, Sobic.008G002100, Sobic.010G118500, Sobic.001G197400, Sobic.007G071200, Sobic.009G220250, Sobic.001G399900, Sobic.004G071700, Sobic.007G178700, Sobic.009G244300, Sobic.010G077100, Sobic.001G110500, Sobic.009G226600, Sobic.006G223700,
Sobic.009G083600, Sobic.001G316500, Sobic.010G017300, Sobic.001G335400, Sobic.005G125950, Sobic.008G081150, Sobic.001G208500, Sobic.006G277200, Sobic.009G133400, Sobic.005G121500, Sobic.010G265100, Sobic.005G045700, Sobic.001G193700, Sobic.007G065100, Sobic.005G077001, Sobic.005G188100, Sobic.006G217500, Sobic.003G404100, Sobic.003G124600, Sobic.004G142700, Sobic.003G143300, Sobic.004G019500, Sobic.007G181701, Sobic.007G070900, Sobic.009G037100,
Sobic.004G050300, Sobic.002G360801, Sobic.K006500, Sobic.003G241100, Sobic.005G050800, Sobic.007G035800, Sobic.005G178550, Sobic.010G206900, Sobic.006G063700, Sobic.003G171300, Sobic.003G149400, Sobic.004G200900, Sobic.002G274000, Sobic.010G068100, Sobic.002G181400, Sobic.001G285800, Sobic.001G070900, Sobic.001G022300, Sobic.003G281800, Sobic.002G016400, Sobic.008G126700, Sobic.004G358200, Sobic.002G341400, Sobic.004G052700, Sobic.008G119000

Regulon: Sobic.006G168000 targets
